MapMan bin: Protein homeostasis > proteolysis > protease inhibitor activities > Serpin protease inhibitor
Species: Beta vulgaris subsp. vulgaris
Database: MapMan bin assignment (MapMan store resource 534)
Identifier: 19.4.6.1
Parent bin: Protein homeostasis > proteolysis > protease inhibitor activities

Genes assigned to this bin (3):
- bv1_013530_yzxh
- bv9_221080_aiwz
- bv9_221090_iirc
